Organism: Tarenaya hassleriana
Source: PlantRegMap
Method: promoter motif matches that lie in conserved elements or pass the FunTFBS conservation filter

Targets with a functional binding site (FunTFBS) (28):
LOC104822782 LOC104801174 LOC104818671 LOC104816782 LOC104805189 LOC104817224 LOC104826118 LOC104811922 LOC104826155 LOC104827562 LOC104817666 LOC104811539 LOC104821174 LOC104806418 LOC104825130 LOC104817415 LOC104812856 LOC104821142 LOC104808962 LOC104822741 LOC104805125 LOC104822572 LOC104822755 LOC104825129 LOC104818905
LOC104801337 LOC104805188 LOC104805787

Targets with a motif in a conserved element (125):
LOC104798368, LOC104798628, LOC104799740, LOC104799765, LOC104799975, LOC104799997, LOC104800008, LOC104800115, LOC104800117, LOC104800479, LOC104800652, LOC104800805, LOC104801301, LOC104801305, LOC104801478, LOC104802042, LOC104802095, LOC104802422, LOC104803113, LOC104803268, LOC104803552, LOC104803872, LOC104804063, LOC104804650, LOC104805057,
LOC104805199, LOC104805294, LOC104805421, LOC104805549, LOC104805982, LOC104806194, LOC104806235, LOC104806297, LOC104806358, LOC104806398, LOC104806591, LOC104806610, LOC104807133, LOC104807281, LOC104807294, LOC104807330, LOC104807455, LOC104807643, LOC104807670, LOC104807958, LOC104808146, LOC104808205, LOC104808855, LOC104809189, LOC104809354,
LOC104809372, LOC104809661, LOC104809835, LOC104810020, LOC104810025, LOC104810287, LOC104810535, LOC104810573, LOC104810728, LOC104810848, LOC104811671, LOC104811699, LOC104811700, LOC104811744, LOC104811784, LOC104812233, LOC104812272, LOC104812324, LOC104812421, LOC104812568, LOC104812854, LOC104813023, LOC104813294, LOC104813302, LOC104813309,
LOC104813380, LOC104813468, LOC104814070, LOC104814438, LOC104814947, LOC104815708, LOC104815839, LOC104816384, LOC104816845, LOC104817153, LOC104817154, LOC104817203, LOC104817209, LOC104817288, LOC104817719, LOC104817727, LOC104817878, LOC104818565, LOC104818940, LOC104819138, LOC104819590, LOC104819619, LOC104819673, LOC104819737, LOC104819782,
LOC104820993, LOC104821038, LOC104821625, LOC104822412, LOC104822514, LOC104822970, LOC104823123, LOC104823341, LOC104823467, LOC104824211, LOC104824239, LOC104824472, LOC104824533, LOC104824913, LOC104825036, LOC104825068, LOC104825180, LOC104826475, LOC104826664, LOC104827179, LOC104827184, LOC104827272, LOC104827716, TRNAH-GUG, TRNAQ-CUG

Regulon: LOC104811150 targets
Product: transcription factor bHLH122
